One subsystem of Path2Models BMID000000140971, a genome-scale metabolic model of Neurospora crassa (strain ATCC 24698 / 74-OR23-1A / CBS 708.71 / DSM 1257 / FGSC 987): 1 reaction and 1 gene.
The model assigns no subsystems; reactions are grouped by the KEGG pathway of their KEGG reaction, so a group may be only a fragment of its pathway. Arrows are two-way because the pipeline did not curate directions.

- H(+) + malonyl-CoA(5-) + ADP + phosphate <=> acetyl-CoA(4-) + ATP + bicarbonate in the intracellular. Acetyl-CoA:carbon-dioxide ligase (ADP-forming) (EC 6.4.1.2), encoded by NCU08535.

Subsystem: Aflatoxin biosynthesis